Nitrogen metabolism - Dehalogenimonas etheniformans
KEGG pathway deth00910
Organism: Dehalogenimonas etheniformans (Prokaryotes > Bacteria > Chloroflexota > Dehalogenimonas)
Projected from a reference pathway through KEGG orthologs, so not all of it need apply to this organism.
Only part of this genome's gene assignments is listed here.
Class: Metabolism > Energy metabolism

The biological process of the nitrogen cycle is a complex interplay among different microorganisms catalyzing different reactions, where nitrogen is found in various oxidation states ranging from +5 in nitrate to -3 in ammonia. The core nitrogen cycle involves four reduction pathways and two oxidation pathways. Nitrogen fixation is the process of reducing atmospheric molecular nitrogen to ammonia, a biologically useful reduced form incorporated into amino acids and other vital compounds. The ability of fixing atmospheric nitrogen by the nitrogenase enzyme complex is present in restricted prokaryotes (diazotrophs). The other reduction pathways are assimilatory nitrate reduction and dissimilatory nitrate reduction both for conversion to ammonia, and denitrification. Denitrification is a respiration in which nitrate or nitrite is reduced as a terminal electron acceptor under low oxygen or anoxic conditions, producing gaseous nitrogen compounds (N2, NO and N2O) to the atmosphere. The two oxidation pathways are nitrification and anaerobic ammonium oxidation (anammox). Nitrification is the oxidation of ammonia (NH3) with oxygen into nitrite followed by the oxidation of nitrite into nitrate. The first step is performed by ammonia-oxidizing microorganisms (e.g., Nitrosomonas and Nitrosococcus) and the second step by nitrite-oxidizing microorganisms (e.g., Nitrobacter). Anammox is a biochemical process of oxidizing ammonium (NH4+) into dinitrogen gas (N2) using nitrite as an electron acceptor. It occurs in the anammoxosome, a membrane bound compartment inside the cytoplasm, of anammox bacteria (e.g., Planctomycetes).

## Reactions
Ammonia => L-Glutamine. ATP + L-Glutamate + Ammonia <=> ADP + Orthophosphate + L-Glutamine (R00253, EC 6.3.1.2). Catalysed by glutamine synthetase: HX448_03065, HX448_06850, HX448_07120.
L-Glutamate <=> Ammonia. L-Glutamate + NAD+ + H2O <=> 2-Oxoglutarate + Ammonia + NADH + H+ (R00243, EC 1.4.1.3). Catalysed by glutamate dehydrogenase (NAD(P)+): HX448_08905.
L-Glutamate <=> Ammonia. L-Glutamate + NADP+ + H2O <=> 2-Oxoglutarate + Ammonia + NADPH + H+ (R00248, EC 1.4.1.13, 1.4.1.3). Catalysed by glutamate dehydrogenase (NAD(P)+): HX448_08905; glutamate synthase (NADPH) small chain: gltA (HX448_02115).
L-Glutamine => L-Glutamate. 2 L-Glutamate + NADP+ <=> L-Glutamine + 2-Oxoglutarate + NADPH + H+ (R00114, EC 1.4.1.13). Catalysed by glutamate synthase (NADPH) small chain: gltA.
Hydroxylamine => Ammonia. Ammonia + NAD+ + H2O <=> Hydroxylamine + NADH + H+ (R00143, EC 1.7.99.1). Catalysed by hydroxylamine reductase: hcp (HX448_08735).
2-Nitropropane => Nitrite. Ethylnitronate + Oxygen + Reduced FMN <=> Acetaldehyde + Nitrite + FMN + H2O (R00025, EC 1.13.12.16). Catalysed by nitronate monooxygenase: HX448_07335.
